Nitrogen metabolism in Vibrio splendidus
Subsystem of Vibrio_splendidus_S52_bc47__testmultiplegenomes_RAST_fbamodel_SEED_model (TheMEMOLab/SalmonMicrobialGenomeAtlas_SMGA), a genome-scale metabolic model of Vibrio splendidus. It holds 7 reactions and 9 genes.
The model file names no subsystems; reactions are grouped by the subsystem or pathway that their identifiers have in BiGG, VMH, KEGG or MetaCyc, so a group may be only a fragment of its pathway.

reaction | equation | compartment | EC | gene rule | PMID
nitrous oxide NAD plus oxidoreductase | NADH + H+ + 2 NO => H2O + NAD + Nitrous oxide | cytosol_0 | 1.7.1.14 | Vibrio_splendidus_S52_bc47__testmultiplegenomes.RAST.CDS.4219 | -
carbonate hydro lyase carbon dioxide forming | H+ + H2CO3 <=> H2O + CO2 | cytosol_0 | 4.2.1.1 | Vibrio_splendidus_S52_bc47__testmultiplegenomes.RAST.CDS.1583 | -
ammonia:ferricytochrome-c oxidoreductase | 2 H2O + NH3 + 6 Cytochrome c3+ <=> 8 H+ + Nitrite + 6 Cytochrome c2+ | cytosol_0 | 1.7.2.2 | Vibrio_splendidus_S52_bc47__testmultiplegenomes.RAST.CDS.2256 | -
ammonium-hydroxide:NADP+ oxidoreductase | 3 NADH + 5 H+ + Nitrite => 2 H2O + 3 NAD + NH3 | cytosol_0 | 1.6.6.-, 1.7.1.15, 1.7.1.4 | Vibrio_splendidus_S52_bc47__testmultiplegenomes.RAST.CDS.3230 and (Vibrio_splendidus_S52_bc47__testmultiplegenomes.RAST.CDS.3228 or Vibrio_splendidus_S52_bc47__testmultiplegenomes.RAST.CDS.3550) and (Vibrio_splendidus_S52_bc47__testmultiplegenomes.RAST.CDS.3551 or Vibrio_splendidus_S52_bc47__testmultiplegenomes.RAST.CDS.3229) | -
Nitrite reductase NADPH | 3 NADPH + 5 H+ + Nitrite => 2 H2O + 3 NADP + NH3 | cytosol_0 | 1.7.1.4 | (Vibrio_splendidus_S52_bc47__testmultiplegenomes.RAST.CDS.3550 or Vibrio_splendidus_S52_bc47__testmultiplegenomes.RAST.CDS.3228) or (Vibrio_splendidus_S52_bc47__testmultiplegenomes.RAST.CDS.3229 or Vibrio_splendidus_S52_bc47__testmultiplegenomes.RAST.CDS.3551) | -
carbamate hydro-lyase | 2 H+ + Carbamate => CO2 + NH3 | cytosol_0 | 3.5.1.110, 4.2.1.104 | unknown gene | -
ammonia NAD plus oxidoreductase | H2O + NAD + NH3 <=> NADH + 2 H+ + Hydroxylamine | cytosol_0 | 1.7.1.10, 1.7.99.1 | Vibrio_splendidus_S52_bc47__testmultiplegenomes.RAST.CDS.4693 | -

Genes: Vibrio_splendidus_S52_bc47__testmultiplegenomes.RAST.CDS.4219, Vibrio_splendidus_S52_bc47__testmultiplegenomes.RAST.CDS.3230, Vibrio_splendidus_S52_bc47__testmultiplegenomes.RAST.CDS.3228, Vibrio_splendidus_S52_bc47__testmultiplegenomes.RAST.CDS.3550, Vibrio_splendidus_S52_bc47__testmultiplegenomes.RAST.CDS.3551, Vibrio_splendidus_S52_bc47__testmultiplegenomes.RAST.CDS.3229, Vibrio_splendidus_S52_bc47__testmultiplegenomes.RAST.CDS.1583, Vibrio_splendidus_S52_bc47__testmultiplegenomes.RAST.CDS.2256, Vibrio_splendidus_S52_bc47__testmultiplegenomes.RAST.CDS.4693